Organism: Prevotella denticola CRIS 18C-A. Proteins placed by automatic annotation (unreviewed entries).

Sub-pathway: AMP from ADP
Step 1 of 1: adenylate kinase (EC 2.7.4.3). Genes: adk (HMPREF9303_2331, F0H3Z1)
  AMP + ATP = 2 ADP [RHEA:12973]

Sub-pathway: AMP from adenine
Step 1 of 1: adenine phosphoribosyltransferase (EC 2.4.2.7). Genes: apt (HMPREF9303_2647, F0H8Z5)
  AMP + diphosphate = 5-phospho-alpha-D-ribose 1-diphosphate + adenine [RHEA:16609]

Pathway: AMP biosynthesis via salvage pathway (purine metabolism) in Prevotella denticola CRIS 18C-A.
